MapMan bin: Protein homeostasis > ubiquitin-proteasome system > membrane-associated protein degradation > ER-associated protein degradation (ERAD) > Membralin-driven ERAD pathway > Membralin regulatory protein *(NLD1)
Species: Solanum tuberosum
Database: MapMan bin assignment (Mercator4 v7, UniTato)
Identifier: 19.2.4.2.5.1
Parent bin: Protein homeostasis > ubiquitin-proteasome system > membrane-associated protein degradation > ER-associated protein degradation (ERAD) > Membralin-driven ERAD pathway

Genes assigned to this bin (1):
- Soltu.DM.04G017410
